# Protein modification > glycosylation > O-linked glycosylation > serine/threonine O-linked glycosylation > O-fucosyltransferase (SPY)

Organism: Citrus clementina
Source: MapMan bin assignment (PLAZA 5.0)

Genes assigned to this bin (1):
- LOC18039494 (probable UDP-N-acetylglucosamine--peptide N-acetylglucosaminyltransferase SPINDLY)

Identifier: 18.1.2.2.1
Parent bin: Protein modification > glycosylation > O-linked glycosylation > serine/threonine O-linked glycosylation
